Lipoprotein biosynthesis (signal peptide cleavage) in Streptomyces triticiradicis

Class: Protein modification. Proteins placed by automatic annotation (unreviewed entries).

Other members. Genes: lspA (F8144_14600, A0A7J5DHD7)
